Heme O biosynthesis in Neoaquamicrobium microcysteis

Class: Porphyrin-containing compound metabolism. Proteins placed by automatic annotation (unreviewed entries).

Sub-pathway: heme O from protoheme
Step 1 of 1: heme o synthase (EC 2.5.1.141). Genes: ctaB (FY036_12310, A0A5D4GU37)
  heme b + (2E,6E)-farnesyl diphosphate + H2O = Fe(II)-heme o + diphosphate [RHEA:28070]
